Arginine and proline metabolism in Drosophila simulans
Subsystem of Path2Models BMID000000140272, a genome-scale metabolic model of Drosophila simulans. It holds 43 reactions and 51 genes.
The model assigns no subsystems; reactions are grouped by the KEGG pathway of their KEGG reaction, so a group may be only a fragment of its pathway. Arrows are two-way because the pipeline did not curate directions.

1. L-Glutamate:ammonia ligase (ADP-forming), EC 6.3.1.2
   H(+) + L-glutamine zwitterion + ADP + phosphate ⇌ NH4(+) + ATP + L-glutamate  (intracellular)
   Genes: Dsim_GD17021 or Dsim_GD23002 or Dsim_GD25822

2. L-glutamate:NAD+ oxidoreductase (deaminating), EC 1.4.1.2, 1.4.1.3, 1.4.1.4
   H2O + NAD(+) + L-glutamate ⇌ H(+) + NADH(2-) + NH4(+) + 2-oxoglutarate  (intracellular)
   Genes: Dsim_GD18335 or Dsim_GD18391 or Dsim_GD12441

3. L-Glutamate:NADP+ oxidoreductase (deaminating), EC 1.4.1.13, 1.4.1.2, 1.4.1.3, 1.4.1.4
   H2O + NADP(+) + L-glutamate ⇌ H(+) + NH4(+) + 2-oxoglutarate + NADPH  (intracellular)
   Genes: Dsim_GD18335 or Dsim_GD18391 or Dsim_GD12441

4. L-Ornithine:2-oxo-acid aminotransferase, EC 2.6.1.13
   L-ornithinium(1+) + 2-oxoglutarate ⇌ L-glutamic 5-semialdehyde zwitterion + L-glutamate  (intracellular)
   Genes: Dsim_GD12261 or Dsim_GD12262

5. L-Glutamate 5-semialdehyde:NAD+ oxidoreductase, EC 1.5.1.12
   H2O + L-glutamic 5-semialdehyde zwitterion + NAD(+) ⇌ 2 H(+) + NADH(2-) + L-glutamate  (intracellular)
   Genes: Dsim_GD17558

6. L-Glutamine amidohydrolase, EC 1.4.1.13, 1.4.7.1, 3.5.1.2, 3.5.1.38, 4.3.3.6, 6.3.5.4, 6.3.5.5
   H2O + L-glutamine zwitterion ⇌ NH4(+) + L-glutamate  (intracellular)
   Genes: Dsim_GD25822 or Dsim_GD17021 or Dsim_GD23002

7. (S)-1-pyrroline-5-carboxylate:NAD+ oxidoreductase, EC 1.5.1.-, 1.5.1.12
   2 H2O + (S)-1-pyrroline-5-carboxylate + NAD(+) ⇌ H(+) + NADH(2-) + L-glutamate  (intracellular)
   Genes: Dsim_GD17558

8. (S)-1-pyrroline-5-carboxylate:NADP+ oxidoreductase, EC 1.5.1.12
   2 H2O + (S)-1-pyrroline-5-carboxylate + NADP(+) ⇌ H(+) + NADPH + L-glutamate  (intracellular)
   Genes: Dsim_GD17558

9. L-erythro-4-hydroxyglutamate:2-oxoglutarate aminotransferase, EC 2.6.1.1, 2.6.1.23
   2-oxoglutarate + 4-hydroxy-L-glutamate(1-) ⇌ L-glutamate + D-4-hydroxy-2-oxoglutarate  (intracellular)
   Genes: Dsim_GD11164 or Dsim_GD22881

10. D-Aspartate:2-oxoglutarate aminotransferase, EC 2.6.1.21
   4-hydroxy-L-glutamate(1-) + oxaloacetate ⇌ D-4-hydroxy-2-oxoglutarate + D-aspartate(1-)  (intracellular)
   Genes: Dsim_GD11164 or Dsim_GD22881

11. ATP:L-glutamate 5-phosphotransferase, EC 2.7.2.11
   ATP + L-glutamate ⇌ L-gamma-glutamyl phosphate(2-) + ADP  (intracellular)
   Genes: Dsim_GD15014

12. L-glutamate-5-semialdehyde:NADP+ 5-oxidoreductase (phosphorylating), EC 1.2.1.41
   H(+) + L-gamma-glutamyl phosphate(2-) + NADPH ⇌ L-glutamic 5-semialdehyde zwitterion + NADP(+) + phosphate  (intracellular)
   Genes: Dsim_GD15014

13. L-Proline:NADP+ 5-oxidoreductase, EC 1.5.1.2
   2 H(+) + (S)-1-pyrroline-5-carboxylate + NADPH ⇌ L-proline + NADP(+)  (intracellular)
   Genes: Dsim_GD19166 or Dsim_GD17536

14. trans-4-Hydroxy-L-proline:NADP+ 5-oxidoreductase, EC 1.5.1.12, 1.5.1.2
   H(+) + H(+) + NADPH + 1-pyrroline-3-hydroxy-5-carboxylate ⇌ NADP(+) + trans-4-hydroxy-L-proline zwitterion  (intracellular)
   Genes: Dsim_GD19166

15. L-Proline,2-oxoglutarate:oxygen oxidoreductase (4-hydroxylating), EC 1.14.11.-, 1.14.11.2, 1.14.11.29
   CO(2) + succinate(2-) + trans-4-hydroxy-L-proline zwitterion ⇌ L-proline + 2-oxoglutarate + dioxygen  (intracellular)
   Genes: Dsim_GD12338 or Dsim_GD14757 or Dsim_GD14758 or Dsim_GD16902 or Dsim_GD16913 or Dsim_GD16980 or Dsim_GD16991 or Dsim_GD17002 or Dsim_GD17024 or Dsim_GD17035 or Dsim_GD18523 or Dsim_GD21390 or Dsim_GD21521 or Dsim_GD21523 or Dsim_GD21524 or Dsim_GD21527 or Dsim_GD21536 or Dsim_GD21537 or Dsim_GD23422

16. D-Proline:oxygen oxidoreductase, EC 1.4.3.3
   H(+) + hydrogen peroxide + 1-pyrroline-2-carboxylate ⇌ dioxygen + D-proline zwitterion  (intracellular)
   Genes: Dsim_GD23432

17. L-Arginine,NADPH:oxygen oxidoreductase (N-(omega)-hydroxyarginine-forming), EC 1.14.13.165, 1.14.13.39
   H(+) + dioxygen + NADPH + L-argininium(1+) ⇌ H(+) + N(omega)-hydroxyarginine + H2O + NADP(+)  (intracellular)
   Genes: Dsim_GD22223

18. L-1-Pyrroline-3-hydroxy-5-carboxylate:NADP+ oxidoreductase, EC 1.5.1.12
   2 H2O + NADP(+) + 1-pyrroline-3-hydroxy-5-carboxylate ⇌ H(+) + 4-hydroxy-L-glutamate(1-) + NADPH  (intracellular)
   Genes: Dsim_GD17558

19. L-1-Pyrroline-3-hydroxy-5-carboxylate:NAD+ oxidoreductase, EC 1.5.1.-, 1.5.1.12
   2 H2O + NAD(+) + 1-pyrroline-3-hydroxy-5-carboxylate ⇌ H(+) + NADH(2-) + 4-hydroxy-L-glutamate(1-)  (intracellular)
   Genes: Dsim_GD17558

20. L-erythro-4-Hydroxyglutamate:NAD+ oxidoreductase, EC 1.5.1.12, 1.5.99.8
   H2O + L-4-hydroxyglutamate semialdehyde + NAD(+) ⇌ 2 H(+) + NADH(2-) + 4-hydroxy-L-glutamate(1-)  (intracellular)
   Genes: Dsim_GD17558 or Dsim_GD17536

21. L-Proline:NAD+ 5-oxidoreductase, EC 1.5.1.2, 1.5.99.8
   H(+) + H(+) + NADH(2-) + (S)-1-pyrroline-5-carboxylate ⇌ L-proline + NAD(+)  (intracellular)
   Genes: Dsim_GD19166 or Dsim_GD17536

22. trans-4-Hydroxy-L-proline:NAD+ 5-oxidoreductase, EC 1.5.1.12, 1.5.1.2
   H(+) + H(+) + NADH(2-) + 1-pyrroline-3-hydroxy-5-carboxylate ⇌ NAD(+) + trans-4-hydroxy-L-proline zwitterion  (intracellular)
   Genes: Dsim_GD19166

23. trans-4-Hydroxy-L-proline:(acceptor) oxidoreductase, EC 1.5.-.-, 1.5.1.12, 1.5.99.8
   H(+) + FADH2 + 1-pyrroline-3-hydroxy-5-carboxylate ⇌ trans-4-hydroxy-L-proline zwitterion + FAD  (intracellular)
   Genes: Dsim_GD19166

24. 4-aminobutanal:NAD+ 1-oxidoreductase, EC 1.2.1.-, 1.2.1.19, 1.2.1.3
   H2O + 4-ammoniobutanal + NAD(+) ⇌ 2 H(+) + NADH(2-) + 4-aminobutanoate  (intracellular)
   Genes: Dsim_GD12292 or Dsim_GD18107 or Dsim_GD23600

25. 4-Aminobutyraldehyde:NAD+ oxidoreductase, EC 1.2.1.3
   H2O + 4-ammoniobutanal + NADP(+) ⇌ 2 H(+) + 4-aminobutanoate + NADPH  (intracellular)
   Genes: Dsim_GD12292 or Dsim_GD18107 or Dsim_GD23600

26. N4-Acetylaminobutanal:NAD+ oxidoreductase, EC 1.2.1.3
   2 H(+) + NADH(2-) + 4-acetamidobutanoate ⇌ 4-acetamidobutanal + H2O + NAD(+)  (intracellular)
   Genes: Dsim_GD12292 or Dsim_GD18107 or Dsim_GD23600

27. N-Acetylputrescine:oxygen oxidoreductase(deaminating)(flavin-containing), EC 1.4.3.4
   H(+) + NH4(+) + 4-acetamidobutanal + hydrogen peroxide ⇌ H(+) + N-acetylputrescinium + H2O + dioxygen  (intracellular)
   Genes: Dsim_GD21084

28. N-(omega)-Hydroxyarginine,NADPH:oxygen oxidoreductase (nitric-oxide-forming), EC 1.14.13.165, 1.14.13.39
   H(+) + 2 H2O + 2 L-citrulline zwitterion + 2 nitric oxide + NADP(+) ⇌ 2 H(+) + 2 N(omega)-hydroxyarginine + 2 dioxygen + NADPH  (intracellular)
   Genes: Dsim_GD22223

29. L-Arginine,NADPH:oxygen oxidoreductase (nitric-oxide-forming), EC 1.14.13.165, 1.14.13.39
   4 H2O + 2 L-citrulline zwitterion + 2 nitric oxide + 3 NADP(+) ⇌ H(+) + 4 dioxygen + 3 NADPH + 2 L-argininium(1+)  (intracellular)
   Genes: Dsim_GD22223

30. 2-(Nomega-L-arginino)succinate arginine-lyase (fumarate-forming), EC 4.3.2.1
   L-argininium(1+) + fumarate(2-) ⇌ (N(omega)-L-arginino)succinate(1-)  (intracellular)
   Genes: Dsim_GD22377

31. L-Citrulline:L-aspartate ligase (AMP-forming), EC 6.3.4.5
   H(+) + diphosphate(3-) + AMP + (N(omega)-L-arginino)succinate(1-) ⇌ L-citrulline zwitterion + ATP + L-aspartate(1-)  (intracellular)
   Genes: Dsim_GD19536

32. L-Arginine iminohydrolase, EC 3.5.3.15, 3.5.3.6
   H2O + L-argininium(1+) ⇌ NH4(+) + L-citrulline zwitterion  (intracellular)
   Genes: Dsim_GD22223

33. L-Arginine amidinohydrolase, EC 3.5.3.1
   H2O + L-argininium(1+) ⇌ L-ornithinium(1+) + urea  (intracellular)
   Genes: Dsim_GD16510

34. N2-Acetyl-L-ornithine amidohydrolase, EC 3.5.1.14, 3.5.1.16
   H2O + N(2)-acetyl-L-ornithine zwitterion ⇌ L-ornithinium(1+) + acetate  (intracellular)
   Genes: Dsim_GD20716 or Dsim_GD20717 or Dsim_GD20996

35. L-ornithine carboxy-lyase (putrescine-forming), EC 4.1.1.17
   H(+) + L-ornithinium(1+) ⇌ putrescine + CO(2)  (intracellular)
   Genes: Dsim_GD15360

36. S-adenosyl-L-methionine carboxy-lyase [(5-deoxy-5-adenosyl)(3-aminopropyl)methylsulfonium-forming], EC 4.1.1.50
   H(+) + S-adenosyl-L-methionine ⇌ CO(2) + S-adenosylmethioninaminium  (intracellular)
   Genes: Dsim_GD23679

37. S-adenosylmethioninamine:putrescine 3-aminopropyltransferase, EC 2.5.1.16
   H(+) + spermidine(3+) + 5'-S-methyl-5'-thioadenosine ⇌ putrescine + S-adenosylmethioninaminium  (intracellular)
   Genes: Dsim_GD18634

38. S-adenosylmethioninamine:spermidine 3-aminopropyltransferase, EC 2.5.1.16, 2.5.1.22
   H(+) + 5'-S-methyl-5'-thioadenosine + spermine(4+) ⇌ spermidine(3+) + S-adenosylmethioninaminium  (intracellular)
   Genes: Dsim_GD12732 or Dsim_GD18634

39. N2-Acetyl-L-ornithine:L-glutamate N-acetyltransferase, EC 2.3.1.35
   L-ornithinium(1+) + N-acetyl-L-glutamate(2-) ⇌ N(2)-acetyl-L-ornithine zwitterion + L-glutamate  (intracellular)
   Genes: Dsim_GD20716 or Dsim_GD20717 or Dsim_GD20996

40. cis-4-Hydroxy-D-proline:oxygen oxidoreductase (deaminating), EC 1.4.3.3
   H(+) + 4-hydroxy-1-pyrroline-2-carboxylate + hydrogen peroxide ⇌ cis-4-hydroxy-D-proline zwitterion + dioxygen  (intracellular)
   Genes: Dsim_GD23432

41. L-proline:(acceptor) oxidoreductase, EC 1.5.99.8
   H(+) + AH2 + (S)-1-pyrroline-5-carboxylate ⇌ L-proline + an oxidized electron acceptor  (intracellular)
   Genes: Dsim_GD17536 or Dsim_GD19166

42. R00135, EC 3.4.11.5
   H2O + a peptide ⇌ L-proline + a peptide  (intracellular)
   Genes: Dsim_GD14113

43. ATP:creatine N-phosphotransferase, EC 2.7.3.2
   H(+) + ADP + N-phosphocreatinate(2-) ⇌ ATP + creatine zwitterion  (intracellular)
   Genes: Dsim_GD14150